Xylene degradation - Pseudonocardia sp. EC080619-01
KEGG pathway pecq00622
Organism: Pseudonocardia sp. EC080619-01 (Prokaryotes > Bacteria > Actinomycetota > Pseudonocardia)
Projected from a reference pathway through KEGG orthologs, so not all of it need apply to this organism.
Class: Metabolism > Xenobiotics biodegradation and metabolism

Reactions
* p-Tolualdehyde => Toluate. p-Tolualdehyde + NADP+ + H2O <=> Toluate + NADPH + H+ (R05289, EC 1.2.1.28). Catalysed by benzaldehyde dehydrogenase (NAD): AD017_25690.
* 2-Methylbenzaldehyde => o-Toluate. 2-Methylbenzaldehyde + NADP+ + H2O <=> o-Toluate + NADPH + H+ (R05663, EC 1.2.1.28). Catalysed by benzaldehyde dehydrogenase (NAD): AD017_25690.
* 3-Methylbenzaldehyde => m-Methylbenzoate. 3-Methylbenzaldehyde + NADP+ + H2O <=> m-Methylbenzoate + NADPH + H+ (R05664, EC 1.2.1.28). Catalysed by benzaldehyde dehydrogenase (NAD): AD017_25690.
* p-Cumate => cis-2,3-Dihydroxy-2,3-dihydro-p-cumate. p-Cumate + Oxygen + NADH + H+ <=> cis-2,3-Dihydroxy-2,3-dihydro-p-cumate + NAD+ (R05247, EC 1.14.12.25). Catalysed by p-cumate 2,3-dioxygenase subunit alpha: AD017_28785, AD017_29155; p-cumate 2,3-dioxygenase subunit beta: AD017_28780, AD017_29150.
* cis-2,3-Dihydroxy-2,3-dihydro-p-cumate => 2,3-Dihydroxy-p-cumate. cis-2,3-Dihydroxy-2,3-dihydro-p-cumate + NAD+ <=> 2,3-Dihydroxy-p-cumate + NADH + H+ (R05240, EC 1.3.1.58). Catalysed by 2,3-dihydroxy-2,3-dihydro-p-cumate dehydrogenase: AD017_28770.
* 2-Hydroxy-2,4-pentadienoate => 4-Hydroxy-2-oxopentanoate. 2-Hydroxy-2,4-pentadienoate + H2O <=> 4-Hydroxy-2-oxopentanoate (R02601, EC 4.2.1.80). Catalysed by 2-keto-4-pentenoate hydratase: AD017_28825, AD017_29125.
* 4-Hydroxy-2-oxopentanoate => Pyruvate + Acetaldehyde. Acetaldehyde + Pyruvate <=> 4-Hydroxy-2-oxopentanoate (R00750, EC 4.1.3.39). Catalysed by 4-hydroxy 2-oxovalerate aldolase: AD017_28815, AD017_29115.
* Acetaldehyde <=> Acetyl-CoA. Acetaldehyde + CoA + NAD+ <=> Acetyl-CoA + NADH + H+ (R00228, EC 1.2.1.10). Catalysed by acetaldehyde dehydrogenase: AD017_28820, AD017_29120.
* 2-Hydroxy-5-methyl-cis,cis-muconic semialdehyde => 2-Hydroxy-cis-hex-2,4-dienoate. 2-Hydroxy-5-methyl-cis,cis-muconic semialdehyde + H2O <=> Formate + 2-Hydroxy-cis-hex-2,4-dienoate (R05865, EC 3.7.1.9). Catalysed by 2-hydroxymuconate-semialdehyde hydrolase: AD017_00210.
* Toluate => cis-1,2-Dihydroxy-4-methylcyclohexa-3,5-diene-1-carboxylate. Toluate + Oxygen + NADH + H+ <=> cis-1,2-Dihydroxy-4-methylcyclohexa-3,5-diene-1-carboxylate + NAD+ (R05290, EC 1.14.12.-). Catalysed by benzoate/toluate 1,2-dioxygenase subunit alpha: AD017_00305; benzoate/toluate 1,2-dioxygenase subunit beta: AD017_00300; benzoate/toluate 1,2-dioxygenase reductase component: AD017_00295.
* o-Toluate => 1,2-Dihydroxy-6-methylcyclohexa-3,5-dienecarboxylate. o-Toluate + Oxygen + NADH + H+ <=> 1,2-Dihydroxy-6-methylcyclohexa-3,5-dienecarboxylate + NAD+ (R05428, EC 1.14.12.-). Catalysed by benzoate/toluate 1,2-dioxygenase subunit alpha: AD017_00305; benzoate/toluate 1,2-dioxygenase subunit beta: AD017_00300; benzoate/toluate 1,2-dioxygenase reductase component: AD017_00295.
* m-Methylbenzoate => 1,6-Dihydroxy-5-methylcyclohexa-2,4-dienecarboxylate. m-Methylbenzoate + NADH + Oxygen + H+ <=> 1,6-Dihydroxy-5-methylcyclohexa-2,4-dienecarboxylate + NAD+ (R05665, EC 1.14.12.-). Catalysed by benzoate/toluate 1,2-dioxygenase subunit alpha: AD017_00305; benzoate/toluate 1,2-dioxygenase subunit beta: AD017_00300; benzoate/toluate 1,2-dioxygenase reductase component: AD017_00295.
* Toluate => cis-1,2-Dihydroxy-4-methylcyclohexa-3,5-diene-1-carboxylate. Toluate + Oxygen + NADPH + H+ <=> cis-1,2-Dihydroxy-4-methylcyclohexa-3,5-diene-1-carboxylate + NADP+ (R05291, EC 1.14.12.-). Catalysed by benzoate/toluate 1,2-dioxygenase subunit alpha: AD017_00305; benzoate/toluate 1,2-dioxygenase subunit beta: AD017_00300; benzoate/toluate 1,2-dioxygenase reductase component: AD017_00295.
